Isopentenyl diphosphate biosynthesis via DXP pathway in Salinimonas iocasae

Class: Isoprenoid biosynthesis. Proteins placed by automatic annotation (unreviewed entries).

Sub-pathway: isopentenyl diphosphate from 1-deoxy-D-xylulose 5-phosphate
Step 1 of 6: 1-deoxy-D-xylulose-5-phosphate reductoisomerase (EC 1.1.1.267). Genes: dxr (FBQ74_12915, A0A5B7YG57)
  2-C-methyl-D-erythritol 4-phosphate + NADP(+) = 1-deoxy-D-xylulose 5-phosphate + NADPH + H(+) [RHEA:13717]
Step 2 of 6: 2-C-methyl-D-erythritol 4-phosphate cytidylyltransferase (EC 2.7.7.60). Genes: ispD (FBQ74_14755, A0A5B7YJB3)
  2-C-methyl-D-erythritol 4-phosphate + CTP + H(+) = 4-CDP-2-C-methyl-D-erythritol + diphosphate [RHEA:13429]
Step 3 of 6: 4-(cytidine 5'-diphospho)-2-C-methyl-D-erythritol kinase (EC 2.7.1.148). Genes: ispE (FBQ74_10705, A0A5B7YF40)
  4-CDP-2-C-methyl-D-erythritol + ATP = 4-CDP-2-C-methyl-D-erythritol 2-phosphate + ADP + H(+) [RHEA:18437]
Step 4 of 6: 2-C-methyl-D-erythritol 2,4-cyclodiphosphate synthase (EC 4.6.1.12). Genes: ispF (FBQ74_14760, A0A5B7YH24)
  4-CDP-2-C-methyl-D-erythritol 2-phosphate = 2-C-methyl-D-erythritol 2,4-cyclic diphosphate + CMP [RHEA:23864]
Step 5 of 6: (E)-4-hydroxy-3-methylbut-2-enyl-diphosphate synthase (flavodoxin) (EC 1.17.7.3). Genes: ispG (FBQ74_05490, A0A5B7YB80)
  (2E)-4-hydroxy-3-methylbut-2-enyl diphosphate + oxidized [flavodoxin] + H2O + 2 H(+) = 2-C-methyl-D-erythritol 2,4-cyclic diphosphate + reduced [flavodoxin] [RHEA:43604]
Step 6 of 6: 4-hydroxy-3-methylbut-2-enyl diphosphate reductase (EC 1.17.7.4). Genes: ispH (FBQ74_05700, A0A5B7YB96)
  isopentenyl diphosphate + 2 oxidized [2Fe-2S]-[ferredoxin] + H2O = (2E)-4-hydroxy-3-methylbut-2-enyl diphosphate + 2 reduced [2Fe-2S]-[ferredoxin] + 2 H(+) [RHEA:24488]
  dimethylallyl diphosphate + 2 oxidized [2Fe-2S]-[ferredoxin] + H2O = (2E)-4-hydroxy-3-methylbut-2-enyl diphosphate + 2 reduced [2Fe-2S]-[ferredoxin] + 2 H(+) [RHEA:24825]
